# TLR4
Organism: Homo sapiens
Evidence: text mining, prediction, high-throughput screens or automatic expansion of pathway diagrams; not curated as such by hand
Identifier: O00206
Protein name: Toll-like receptor 4

Text-mined or predicted regulation:
- FOSB+JUN complex represses transcription of TLR4 [ExTRI, GEREDB; PMID 16424218, 16675600, 17720800, 18336909, 19001741]
- FOSB+JUNB complex represses transcription of TLR4 [ExTRI, GEREDB; PMID 16424218, 16675600, 17720800, 18336909, 19001741]
- FOSB+JUND complex represses transcription of TLR4 [ExTRI, GEREDB; PMID 16424218, 16675600, 17720800, 18336909, 19001741]
- FOSL1+JUN complex represses transcription of TLR4 [ExTRI, GEREDB; PMID 16424218, 16675600, 17720800, 18336909, 19001741]
- FOSL1+JUNB complex represses transcription of TLR4 [ExTRI, GEREDB; PMID 16424218, 16675600, 17720800, 18336909, 19001741]
- FOSL1+JUND complex represses transcription of TLR4 [ExTRI, GEREDB; PMID 16424218, 16675600, 17720800, 18336909, 19001741]
- FOSL2+JUN complex represses transcription of TLR4 [ExTRI, GEREDB; PMID 16424218, 16675600, 17720800, 18336909, 19001741]
- FOSL2+JUNB complex represses transcription of TLR4 [ExTRI, GEREDB; PMID 16424218, 16675600, 17720800, 18336909, 19001741]
- FOSL2+JUND complex represses transcription of TLR4 [ExTRI, GEREDB; PMID 16424218, 16675600, 17720800, 18336909, 19001741]
- FOS+JUN complex represses transcription of TLR4 [ExTRI, GEREDB; PMID 16424218, 16675600, 17720800, 18336909, 19001741]
- FOS+JUNB complex represses transcription of TLR4 [ExTRI, GEREDB; PMID 16424218, 16675600, 17720800, 18336909, 19001741]
- FOS+JUND complex represses transcription of TLR4 [ExTRI, GEREDB; PMID 16424218, 16675600, 17720800, 18336909, 19001741]
- JUN complex represses transcription of TLR4 [ExTRI, GEREDB; PMID 16424218, 16675600, 17720800, 18336909, 19001741]
- JUNB complex represses transcription of TLR4 [ExTRI, GEREDB; PMID 16424218, 16675600, 17720800, 18336909, 19001741]
- JUNB+JUND complex represses transcription of TLR4 [ExTRI, GEREDB; PMID 16424218, 16675600, 17720800, 18336909, 19001741]
- JUND complex represses transcription of TLR4 [ExTRI, GEREDB; PMID 16424218, 16675600, 17720800, 18336909, 19001741]
- JUN+JUNB complex represses transcription of TLR4 [ExTRI, GEREDB; PMID 16424218, 16675600, 17720800, 18336909, 19001741]
- JUN+JUND complex represses transcription of TLR4 [ExTRI, GEREDB; PMID 16424218, 16675600, 17720800, 18336909, 19001741]
- PPARG (Peroxisome proliferator-activated receptor gamma) represses transcription of TLR4 [GEREDB; PMID 18846339, 19846417]
- FOS (Protein c-Fos) represses transcription of TLR4 [GEREDB; PMID 19001741]
- NFKB1 complex induces transcription of TLR4 [ExTRI; PMID 23402753]
- NFKB1+NFKB2 complex induces transcription of TLR4 [ExTRI; PMID 23402753]
- NFKB1+REL complex induces transcription of TLR4 [ExTRI; PMID 23402753]
- NFKB1+RELA complex induces transcription of TLR4 [ExTRI; PMID 23402753]
- NFKB1+RELB complex induces transcription of TLR4 [ExTRI; PMID 23402753]
- NFKB2 complex induces transcription of TLR4 [ExTRI; PMID 23402753]
- NFKB2+REL complex induces transcription of TLR4 [ExTRI; PMID 23402753]
- NFKB2+RELA complex induces transcription of TLR4 [ExTRI; PMID 23402753]
- NFKB2+RELB complex induces transcription of TLR4 [ExTRI; PMID 23402753]
- PPARA (Peroxisome proliferator-activated receptor alpha) represses transcription of TLR4 [GEREDB; PMID 19576184]
- REL complex induces transcription of TLR4 [ExTRI; PMID 23402753]
- RELA complex induces transcription of TLR4 [ExTRI; PMID 23402753]
- RELA+RELB complex induces transcription of TLR4 [ExTRI; PMID 23402753]
- RELB complex induces transcription of TLR4 [ExTRI; PMID 23402753]
- REL+RELA complex induces transcription of TLR4 [ExTRI; PMID 23402753]
- REL+RELB complex induces transcription of TLR4 [ExTRI; PMID 23402753]
- STAT3 (Signal transducer and activator of transcription 3) induces transcription of TLR4 [GEREDB; PMID 20976181]
- Transcription factors without a cited paper, each regulates transcription of TLR4: CTCF, GATA3, STAT1 [PAZAR, DoRothEA confidence D]; EP300, TCF12 [ENCODE-distal]; ETS1 [ARACNe-GTEx, RegNetwork, TRED, DoRothEA confidence D]; GATA2 [ENCODE-proximal, PAZAR, DoRothEA confidence D]; JUN [ENCODE-proximal]; POU2F1 [RegNetwork, TRED, DoRothEA confidence D]